CREB3 factors activate genes

Organism: Caenorhabditis elegans
Source: Reactome R-CEL-8874211

Inferred computationally, by protein orthology, from the curated human pathway; names of forms and residue numbers follow that pathway's proteins.

PMID: 25821458, 21711675, 21454302, 21438114

Parent pathway: Unfolded Protein Response (UPR)

Steps, following the curated links (steps without a link are placed after those that make their inputs):

1. MBTPS2 (S2P) cleaves CREB3L3
let-607(1-364) [Golgi membrane] → let-607(324-364) [Golgi membrane] + let-607(1-323) [cytosol]
Enzyme or catalyst: MBTPS2 (Y56A3A.2) [Golgi membrane], metalloendopeptidase activity (EC 3.4.24.-)
PMID: 16469704, 17875199
Leads to: step 2

2. CREB3L3 translocates from the cytosol to the nucleus
let-607(1-323) [cytosol] → let-607(1-323) [nucleoplasm]
PMID: 19883396, 17875199, 11353085

3. CREB3L3 translocates from the endoplasmic reticulum membrane to the Golgi membrane
let-607(1-461) [endoplasmic reticulum membrane] → let-607(1-461) [Golgi membrane]
PMID: 19883396, 16469704, 17875199, 16236796

Genes (2): Y56A3A.2, let-607